MapMan bin: RNA biosynthesis > transcriptional regulation > transcription factor (VOZ)
Species: Brassica napus
Database: MapMan bin assignment (PLAZA 5.0)
Identifier: 15.5.34
Parent bin: RNA biosynthesis > transcriptional regulation

Genes assigned to this bin (8):
- A04p32180
- A05p02940
- A08p25470
- A09p37540
- C03p75330
- C04p03570
- C04p69670
- C05p27500
